EMBL GEMs Flavobacterium cauense R2A 7: Nucleotide Metabolism
Organism: Flavobacterium cauense R2A 7
4 reactions and 4 genes.
The model file names no subsystems; reactions are grouped by the subsystem or pathway that their identifiers have in BiGG, VMH, KEGG or MetaCyc, so a group may be only a fragment of its pathway.

- AMP + Inorganic triphosphate ⇌ ADP + Diphosphate in the cytosol. Adenylate kinase (Inorganic triphosphate) (EC 2.7.4.3), encoded by WP_023570367.1.
- CMP + H+ + H2O → Ammonium + UMP in the cytosol. CMP deaminase (EC 3.5.4.12), encoded by WP_023570508.1.
- ATP + Ammonium + UTP → ADP + CTP + 2 H+ + Phosphate in the cytosol. CTP synthase  NH3 (EC 6.3.4.2), encoded by WP_023569832.1.
- H+ + H2O + 5-Methylcytosine ⇌ Ammonium + Thymine in the cytosol. 5-Methylcytosine aminohydrolase (EC 3.5.4.1), encoded by WP_023570526.1.